Protein biosynthesis > ribosome biogenesis > large ribosomal subunit (LSU) > LSU processome > 60S ribosomal subunit cytoplasmic maturation > maturation factor (GDP1)
Manihot esculenta, MapMan bin assignment (MapMan store resource 540)

Identifier: 17.1.2.2.3.7
Parent bin: Protein biosynthesis > ribosome biogenesis > large ribosomal subunit (LSU) > LSU processome > 60S ribosomal subunit cytoplasmic maturation

Genes assigned to this bin (1):
- LOC110627237 (G-patch domain-containing protein 1)
